TRNA-queuosine biosynthesis in Thermaerobacter marianensis DSM 12885

Class: tRNA modification. Proteins placed by automatic annotation (unreviewed entries).

Member: preQ1 synthase (EC 1.7.1.13). Genes: queF (Tmar_2124, E6SJX2)
  7-aminomethyl-7-carbaguanine + 2 NADP(+) = 7-cyano-7-carbaguanine + 2 NADPH + 3 H(+) [RHEA:13409]
Member: tRNA-guanosine(34) preQ1 transglycosylase (EC 2.4.2.29). Genes: tgt (Tmar_0854, E6SIX3)
  7-aminomethyl-7-carbaguanine + guanosine(34) in tRNA = 7-aminomethyl-7-carbaguanosine(34) in tRNA + guanine [RHEA:24104]
Member: S-adenosylmethionine:tRNA ribosyltransferase-isomerase (EC 2.4.99.17). Genes: queA (Tmar_0853, E6SIX2)
  7-aminomethyl-7-carbaguanosine(34) in tRNA + S-adenosyl-L-methionine = epoxyqueuosine(34) in tRNA + adenine + L-methionine + 2 H(+) [RHEA:32155]
